Type II secretion/Type IV pili in Acidocella MX-AZ03

Genome GCF_027626035.1 (Alphaproteobacteria); 1 of 27 orthologous groups present.

- PilF, Type IV pilus assembly pilotin PilF, contains TPR repeats (COG3063): GT370_RS02240 (WP_270183821.1, 444 aa), GT370_RS07845 (WP_270184367.1, 473 aa), GT370_RS09305 (WP_270184267.1, 483 aa), GT370_RS16460 (WP_270183405.1, 813 aa)
Not found in this genome: EpsS (COG6003), FimT (COG4970), GspC (COG3031), GspD (COG1450), GspE (COG2804), GspF (COG1459), GspL (COG4972), GspM (COG3166), GspN (COG6001), GspO (COG1989), GspO (COG2165), GspS (COG6002), ComE (COG4796), PulJ (COG4795), PilO (COG3167), FimV (COG3170), PilA (COG4969), PilE (COG4968), PilJ (COG6004), PilT (COG2805), PilV (COG4967), PilW (COG4966), PilX (COG4726), PilY1 (COG3419), PilX2 (COG6006), PilY2 (COG6005)
